A KEGG organism pathway
Organism: Buttiauxella sp. 3AFRM03 (Prokaryotes > Bacteria > Enterobacteria > Buttiauxella)
Projected from a reference pathway through KEGG orthologs, so not all of it need apply to this organism.

Reactions
* Links L-Aspartate 4-semialdehyde and L-2,4-Diaminobutanoate. L-Glutamate + L-Aspartate 4-semialdehyde <=> 2-Oxoglutarate + L-2,4-Diaminobutanoate (R06977, EC 2.6.1.76). Catalysed by diaminobutyrate-2-oxoglutarate transaminase: D8682_02350.
* Links L-2,4-Diaminobutanoate and 1,3-Diaminopropane. L-2,4-Diaminobutanoate <=> 1,3-Diaminopropane + CO2 (R07650, EC 4.1.1.86). Catalysed by L-2,4-diaminobutyrate decarboxylase: D8682_02355.

This pathway is Biosynthesis of various siderophores - Buttiauxella sp. 3AFRM03.
KEGG pathway buf00975
Class: Metabolism > Biosynthesis of other secondary metabolites
